EMBL GEMs Microbulbifer yueqingensis CGMCC 1 10658: Lipopolysaccharide Biosynthesis / Recycling
Organism: Microbulbifer yueqingensis CGMCC 1 10658
19 reactions and 14 genes.
The model file names no subsystems; reactions are grouped by the subsystem or pathway that their identifiers have in BiGG, VMH, KEGG or MetaCyc, so a group may be only a fragment of its pathway.

1. 3-deoxy -D-manno-octulosonic -acid 8-phosphate synthase, EC 2.5.1.55
   D-Arabinose 5-phosphate + H2O + Phosphoenolpyruvate -> 3-Deoxy-D-manno-octulosonate 8-phosphate + Phosphate  (cytosol)
   Genes: WP_091516422.1

2. 3-deoxy-manno-octulosonate-8-phosphatase, EC 3.1.3.45
   H2O + 3-Deoxy-D-manno-octulosonate 8-phosphate -> 3-Deoxy-D-manno-2-octulosonate + Phosphate  (cytosol)
   Genes: WP_091507790.1

3. 3-deoxy-manno-octulosonate cytidylyltransferase, EC 2.7.7.38
   CTP + 3-Deoxy-D-manno-2-octulosonate -> CMP-3-deoxy-D-manno-octulosonate + Diphosphate  (cytosol)
   Genes: WP_091512252.1

4. 3-deoxy-D-manno-octulosonic acid transferase, EC 2.4.99.12
   CMP-3-deoxy-D-manno-octulosonate + 2,3,2'3'-Tetrakis(beta-hydroxymyristoyl)-D-glucosaminyl-1,6-beta-D-glucosamine 1,4'-bisphosphate -> CMP + H+ + KDO-lipid IV(A)  (cytosol)
   Genes: WP_091511152.1

5. 3-deoxy-D-manno-octulosonic acid transferase, EC 2.4.99.13
   CMP-3-deoxy-D-manno-octulosonate + KDO-lipid IV(A) -> CMP + H+ + KDO(2)-lipid IV(A)  (cytosol)
   Genes: WP_091511152.1

6. Endotoxin Synthesis (lauroyl transferase), EC 2.3.1.241
   Dodecanoyl-ACP (n-C12:0ACP) + KDO(2)-lipid IV(A) -> Acyl carrier protein + KDO(2)-lipid IV(A) with laurate  (cytosol)
   Genes: WP_091508141.1

7. UDP-N-acetylglucosamine acyltransferase, EC 2.3.1.129
   (R)-3-Hydroxytetradecanoyl-[acyl-carrier protein] + UDP-N-acetyl-D-glucosamine <-> Acyl carrier protein + UDP-3-O-(3-hydroxytetradecanoyl)-N-acetylglucosamine  (cytosol)
   Genes: WP_091506901.1 or (WP_067080870.1 and WP_091506901.1)

8. UDP-3-O-acetylglucosamine deacetylase, EC 3.5.1.108
   H2O + UDP-3-O-(3-hydroxytetradecanoyl)-N-acetylglucosamine -> Acetate + UDP-3-O-(3-hydroxytetradecanoyl)-D-glucosamine  (cytosol)
   Genes: WP_091507670.1

9. UDP-3-O-(3-hydroxymyristoyl)glucosamine acyltransferase, EC 2.3.1.191
   (R)-3-Hydroxytetradecanoyl-[acyl-carrier protein] + UDP-3-O-(3-hydroxytetradecanoyl)-D-glucosamine -> Acyl carrier protein + H+ + UDP-2,3-bis(3-hydroxytetradecanoyl)glucosamine  (cytosol)
   Genes: WP_091506909.1

10. Lipid A disaccaride synthase, EC 2.4.1.182
   2,3-Bis(3-hydroxytetradecanoyl)-beta-D-glucosaminyl 1-phosphate + UDP-2,3-bis(3-hydroxytetradecanoyl)glucosamine -> H+ + Lipid A Disaccharide + UDP  (cytosol)
   Genes: WP_091506898.1

11. Tetraacyldisaccharide 4'kinase, EC 2.7.1.130
   ATP + Lipid A Disaccharide -> ADP + H+ + 2,3,2'3'-Tetrakis(beta-hydroxymyristoyl)-D-glucosaminyl-1,6-beta-D-glucosamine 1,4'-bisphosphate  (cytosol)
   Genes: WP_091512255.1

12. UDP-sugar hydrolase, EC 3.6.1.54
   H2O + UDP-2,3-bis(3-hydroxytetradecanoyl)glucosamine -> 2 H+ + 2,3-Bis(3-hydroxytetradecanoyl)-beta-D-glucosaminyl 1-phosphate + UMP  (cytosol)
   Genes: WP_091512630.1

13. Endotoxin Synthesis (myristoyl transferase), EC 2.3.1.243
   KDO(2)-lipid IV(A) with laurate + Myristoyl-ACP (n-C14:0ACP) -> Acyl carrier protein + KDO(2)-lipid (A)  (cytosol)

14. Lipid A transport via ABC system (periplasm)
   ATP [cytosol] + H2O [cytosol] + KDO(2)-lipid (A) [cytosol] -> ADP [cytosol] + H+ [cytosol] + Phosphate [cytosol] + KDO(2)-lipid (A) [periplasm]
   Genes: WP_091512259.1 or WP_091515867.1

15. Lipid A transport via vector (periplasm to extracellular)
   KDO(2)-lipid (A) [periplasm] -> KDO(2)-lipid (A) [extracellular space]

16. Endotoxin Synthesis (palmitoleoyl ACP)
   Cis-hexadec-9-enoyl-[acyl-carrier protein] (n-C16:1) + KDO(2)-lipid IV(A) -> Acyl carrier protein + KDO(2)-lipid IV(A) with palmitoleoyl  (cytosol)
   Genes: WP_091508141.1

17. Endotoxin Synthesis (myristoyl transferase)
   KDO(2)-lipid IV(A) with palmitoleoyl + Myristoyl-ACP (n-C14:0ACP) -> Acyl carrier protein + Cold adapted KDO(2)-lipid (A)  (cytosol)

18. Lipid (cold) A transport via ABC system (periplasm)
   ATP [cytosol] + H2O [cytosol] + Cold adapted KDO(2)-lipid (A) [cytosol] -> ADP [cytosol] + H+ [cytosol] + Phosphate [cytosol] + Cold adapted KDO(2)-lipid (A) [periplasm]
   Genes: WP_091512259.1 or WP_091515867.1

19. Cold lipid A transport via vector (periplasm to extracellular)
   Cold adapted KDO(2)-lipid (A) [periplasm] -> Cold adapted KDO(2)-lipid (A) [extracellular space]

Genes: WP_091508141.1, WP_091512252.1, WP_091507790.1, WP_091516422.1, WP_091512259.1, WP_091515867.1, WP_091506898.1, WP_091511152.1, WP_091512255.1, WP_091506909.1, WP_091506901.1, WP_067080870.1, WP_091507670.1, WP_091512630.1